Pathway: Galactose metabolism - Marinobacterium aestuarii
KEGG pathway mars00052
Organism: Marinobacterium aestuarii (Prokaryotes > Bacteria > other Gammaproteobacteria > Marinobacterium)
Projected from a reference pathway through KEGG orthologs, so not all of it need apply to this organism.
Class: Metabolism > Carbohydrate metabolism

Galactonate degradation, De Ley-Doudoroff pathway, galactonate => glycerate-3P (module M00552, complete in this genome)
(1) D-Galactonate => 2-Dehydro-3-deoxy-D-galactonate. D-Galactonate <=> 2-Dehydro-3-deoxy-D-galactonate + H2O (R03033, EC 4.2.1.6). Catalysed by galactonate dehydratase: A8C75_05665.
(2) 2-Dehydro-3-deoxy-D-galactonate => 2-Dehydro-3-deoxy-6-phospho-D-galactonate. ATP + 2-Dehydro-3-deoxy-D-galactonate <=> ADP + 2-Dehydro-3-deoxy-6-phospho-D-galactonate (R03387, EC 2.7.1.58). Catalysed by 2-dehydro-3-deoxygalactonokinase: A8C75_00500.
(3) 2-Dehydro-3-deoxy-6-phospho-D-galactonate => D-Glyceraldehyde 3-phosphate. 2-Dehydro-3-deoxy-6-phospho-D-galactonate <=> Pyruvate + D-Glyceraldehyde 3-phosphate (R01064, EC 4.1.2.21). Catalysed by 2-dehydro-3-deoxyphosphogalactonate aldolase: A8C75_00505.
(4) D-Glyceraldehyde 3-phosphate => 3-Phospho-D-glyceroyl phosphate. D-Glyceraldehyde 3-phosphate + Orthophosphate + NAD+ <=> 3-Phospho-D-glyceroyl phosphate + NADH + H+ (R01061, EC 1.2.1.12). Catalysed by glyceraldehyde 3-phosphate dehydrogenase (phosphorylating): A8C75_08005, A8C75_11770.
(5) 3-Phospho-D-glyceroyl phosphate => 3-Phospho-D-glycerate. ATP + 3-Phospho-D-glycerate <=> ADP + 3-Phospho-D-glyceroyl phosphate (R01512, EC 2.7.2.3). Catalysed by phosphoglycerate kinase: A8C75_01520.

Galactose degradation, Leloir pathway, galactose => alpha-D-glucose-1P (module M00632, partly present)
(1) D-Galactose <=> alpha-D-Galactose (R10619, EC 5.1.3.3). Catalysed by aldose 1-epimerase: A8C75_00480.
(2) alpha-D-Galactose => alpha-D-Galactose 1-phosphate. Reaction R01092. No gene is listed for this step.
(3) alpha-D-Galactose 1-phosphate + UDP-glucose <=> UDP-alpha-D-galactose + D-Glucose 1-phosphate. Reaction R00955. No gene is listed for this step.
(4) UDP-alpha-D-galactose <=> UDP-glucose. UDP-glucose <=> UDP-alpha-D-galactose (R00291, EC 5.1.3.2). Catalysed by UDP-glucose 4-epimerase: A8C75_01005, A8C75_08310, A8C75_08460.

Further reactions
* D-Tagatose 6-phosphate <=> D-Tagatose 1,6-bisphosphate. D-Tagatose 6-phosphate + ATP <=> D-Tagatose 1,6-bisphosphate + ADP (R03236, EC 2.7.1.11). Catalysed by 6-phosphofructokinase 1: A8C75_19870.
* D-Tagatose 6-phosphate <=> D-Tagatose 1,6-bisphosphate. CTP + D-Tagatose 6-phosphate <=> CDP + D-Tagatose 1,6-bisphosphate (R03237, EC 2.7.1.11). Catalysed by 6-phosphofructokinase 1: A8C75_19870.
* D-Tagatose 6-phosphate <=> D-Tagatose 1,6-bisphosphate. UTP + D-Tagatose 6-phosphate <=> UDP + D-Tagatose 1,6-bisphosphate (R03238, EC 2.7.1.11). Catalysed by 6-phosphofructokinase 1: A8C75_19870.
* D-Tagatose 6-phosphate <=> D-Tagatose 1,6-bisphosphate. ITP + D-Tagatose 6-phosphate <=> IDP + D-Tagatose 1,6-bisphosphate (R03239, EC 2.7.1.11). Catalysed by 6-phosphofructokinase 1: A8C75_19870.
* D-Galactose => D-Galactono-1,4-lactone. D-Galactose + NAD+ <=> D-Galactono-1,4-lactone + NADH + H+ (R01094, EC 1.1.1.48). Catalysed by galactose dehydrogenase: A8C75_00495.
* D-Galactose => D-Galactono-1,4-lactone. D-Galactose + NADP+ <=> D-Galactono-1,4-lactone + NADPH + H+ (R01097, EC 1.1.1.120, 1.1.1.48). Catalysed by galactose dehydrogenase: A8C75_00495.
* alpha-D-Glucose <=> alpha-D-Glucose 6-phosphate. ATP + alpha-D-Glucose <=> ADP + alpha-D-Glucose 6-phosphate (R01786, EC 2.7.1.2). Catalysed by glucokinase: A8C75_11760.
* D-Glucose 1-phosphate <=> UDP-glucose. UTP + D-Glucose 1-phosphate <=> Diphosphate + UDP-glucose (R00289, EC 2.7.7.9). Catalysed by UTP--glucose-1-phosphate uridylyltransferase: A8C75_05100.

Modules complete in this genome
* Galactonate degradation, De Ley-Doudoroff pathway, galactonate => glycerate-3P (M00552)
